# cAMP signaling pathway - Myotis myotis (greater mouse-eared bat)
KEGG pathway mmyo04024
Organism: Myotis myotis (greater mouse-eared bat) (Eukaryotes > Animals > Mammals > Chiroptera)
Projected from a reference pathway through KEGG orthologs, so not all of it need apply to this organism.
Class: Environmental Information Processing > Signal transduction

Interactions and regulation (reference wiring, genes placed by orthology):
  Key: -> activation, -| inhibition, => induced expression, =| repressed expression, --- binding, -+- dissociation, ..> indirect effect, -/- lost interaction, ... state change.
  Prostaglandin I2 -> ADRB1 group (ADRB1, ADRB2, DRD1, DRD5, ADORA2A, HTR4, HTR6, PTGER2, ADCYAP1R1, CRHR1, CRHR2, LHCGR, TSHR, MC2R, GLP1R, GPR119, FSHR, GIPR, NPR1, 118654388 [LHCGR])
  ADRB1 group -> GNAS/118663143 [GNAS]
  GNAS/118663143 [GNAS] -> ADCY1 group (ADCY1, ADCY2, ADCY3, ADCY4, ADCY5, ADCY6, ADCY7, ADCY8, ADCY9)
  ADCY1 group -> 3',5'-Cyclic AMP
  3',5'-Cyclic AMP -> HCN2/HCN4; CNGA1 group (CNGA1, CNGA2, CNGA3, CNGA4, CNGB1, CNGB3); RAPGEF3/RAPGEF4; PRKACA/PRKACB; POPDC1/POPDC2/POPDC3
  RAPGEF3/RAPGEF4 -> RRAS/RRAS2; MAPK9 group (MAPK9, MAPK10, MAPK8, 118652068 [JNK]); RAP1A/RAP1B
  RRAS/RRAS2 -> PLD2/PLD1; PLCE1
  PLCE1 -> Diacylglycerol; D-myo-Inositol 1,4,5-trisphosphate
  PLD2/PLD1 -> Phosphatidate
  RAP1A/RAP1B -> PLCE1; TIAM1; VAV1/VAV2/VAV3; ARAP3; AFDN; PIK3CB group (PIK3CB, PIK3CA, PIK3CD, PIK3R1, PIK3R2, 118675217 [PIK3R1_2_3]); BRAF; RAF1
  VAV1/VAV2/VAV3 -> RAC1/RAC2/RAC3
  RAC1/RAC2/RAC3 -> PAK1
  TIAM1 -> RAC1/RAC2/RAC3
  ARAP3 -| RHOA/118664539 [RHOA]
  BRAF -> MAP2K1/MAP2K2 (phosphorylation)
  MAP2K1/MAP2K2 -> MAPK3/MAPK1 (phosphorylation)
  MAPK3/MAPK1 -> CREB1 group (CREB1, CREB3L3, CREB3L1, CREB3L2, CREB3, CREB3L4, CREB5) (phosphorylation)
  CREB1 group => BDNF; FOS; JUN
  RAF1 -> MAP2K1/MAP2K2 (phosphorylation)
  PIK3CB group -> AKT1/AKT2/AKT3 (indirect effect)
  PRKACA/PRKACB -> SOX9; ORAI1
  PRKACA/PRKACB -| BAD; RHOA/118664539 [RHOA]; NFATC1; GLI3; RAF1 (phosphorylation)
  PRKACA/PRKACB -> PPP1R1B; the complex of EP300/CREBBP + CREB1 group; the complex of NFKB1/RELA + NFKBIA; PPARA; PLN; RYR2; GRIN1 group (GRIN1, GRIN2A, GRIN2B, GRIN2C, GRIN2D, GRIN3A, GRIN3B); GRIA1 group (GRIA1, GRIA2, GRIA3, GRIA4); CFTR; FXYD1; SLC9A1; ATP2B1 group (ATP2B1, ATP2B3, ATP2B2, ATP2B4); CACNA1C group (CACNA1C, CACNA1D, CACNA1F, CACNA1S); PDE3A group (PDE3A, PDE3B, PDE4D, PDE4C, PDE4A, PDE4B, PDE10A); LIPE; TNNI3 (phosphorylation)
  PPP1R1B -| PPP1CA group (PPP1CA, PPP1CB, PPP1CC, 118666814 [PPP1C])
  PPP1CA group -| CREB1 group
  GLI3 => GLI1; PTCH1; HHIP
  NFATC1 => F2R
  PPARA => ACOX3/ACOX1
  SOX9 => AMH
  RHOA/118664539 [RHOA] -> ROCK1/ROCK2
  ROCK1/ROCK2 -| PPP1R12A (phosphorylation)
  PPP1R12A -| MYL9/118660682 [MYL9] (dephosphorylation)
  FXYD1 --- ATP1A2 group (ATP1A2, ATP1A1, ATP1A3, ATP1B4, ATP1B3, ATP1B2, ATP1B1, FXYD2, 118673235 [ATP1A])
  POPDC1/POPDC2/POPDC3 --- KCNK2
  Oleoylethanolamide -> ADRB1 group
  L-Adrenaline -> ADRB1 group; ADRB2 group (ADRB2, HTR1A, HTR1E, HTR1B, HTR1D, HTR1F, CHRM1, CHRM2, DRD2, GABBR1, GABBR2, ADORA1, EDNRA, NPY1R, SSTR1, SSTR2, SSTR5, HCAR1, HCAR2, FFAR2, SUCNR1, PTGER3, OXTR, GHSR)
  ADRB2 group -> GNAI1 group (GNAI1, GNAI2, GNAI3, 118675794 [GNAI])
  GNAI1 group -| ADCY1 group
  118661563 [GCG] -> ADRB1 group
  GPHA2/GPHB5 -> ADRB1 group
  L-Noradrenaline -> ADRB1 group; ADRB2 group
  CGA/TSHB -> ADRB1 group
  GIP -> ADRB1 group
  NPPA -> ADRB1 group
  CGA/FSHB -> ADRB1 group
  ADCYAP1 -> ADRB1 group
  POMC -> ADRB1 group
  CGA/118655448 [LHB] -> ADRB1 group
  Serotonin -> ADRB1 group; ADRB2 group
  HCO3- -> ADCY10/118660771 [ADCY10]
  ADCY10/118660771 [ADCY10] -> 3',5'-Cyclic AMP
  Calcium cation -> ADCY10/118660771 [ADCY10]
  Dopamine -> ADRB1 group; ADRB2 group
  3-Hydroxyoctanoate -> ADRB2 group
  4-Aminobutanoate -> ADRB2 group
  EDN1/EDN2/EDN3 -> ADRB2 group
  (S)-Lactate -> ADRB2 group
  SST -> ADRB2 group
  Adenosine -> ADRB1 group; ADRB2 group
  Acetylcholine -> ADRB2 group
  (R)-3-Hydroxybutanoate -> ADRB2 group
  Succinate -> ADRB2 group
  Prostaglandin E2 -> ADRB1 group; ADRB2 group
  NPY -> ADRB2 group
  GHRL -> ADRB2 group
  OXT -> ADRB2 group
  Calcium cation -> CALM3 group (CALM3, CALML4, CALML6, CALM1, CALM2, 118658241 [CALM], 118664770 [CALM], 118665751 [CALM], 118672571 [CALM], 118677428 [CALM])
  CALM3 group -> ADCY1 group
  CAMK2D group (CAMK2D, CAMK2A, CAMK2B, CAMK2G, CAMK4) -| ADCY1 group
  CAMK2D group -| PDE3A group (phosphorylation)
  NFKB1/RELA => AMH

Genes:
  ACOX3 (118666083): peroxisomal acyl-coenzyme A oxidase 3 [K00232; EC 1.3.3.6]
  ACOX1 (118671140): peroxisomal acyl-coenzyme A oxidase 1 isoform X1 [K00232; EC 1.3.3.6]
  PIK3CB (118668125): phosphatidylinositol 4,5-bisphosphate 3-kinase catalytic subunit beta isoform isoform X1 [K00922; EC 2.7.1.153]
  PIK3CA (118675045): phosphatidylinositol 4,5-bisphosphate 3-kinase catalytic subunit alpha isoform isoform X1 [K00922; EC 2.7.1.153]
  PIK3CD (118677590): phosphatidylinositol 4,5-bisphosphate 3-kinase catalytic subunit delta isoform isoform X1 [K00922; EC 2.7.1.153]
  PLD2 (118671949): phospholipase D2 isoform X1 [K01115; EC 3.1.4.4]
  PLD1 (118675412): phospholipase D1 isoform X1 [K01115; EC 3.1.4.4]
  FXYD2 (118664255): sodium/potassium-transporting ATPase subunit gamma [K01538]
  ATP1A2 (118673132): sodium/potassium-transporting ATPase subunit alpha-2 [K01539; EC 7.2.2.13]
  118673235: sodium/potassium-transporting ATPase subunit alpha-4-like [K01539; EC 7.2.2.13]
  ATP1A1 (118673770): sodium/potassium-transporting ATPase subunit alpha-1 [K01539; EC 7.2.2.13]
  ATP1A3 (118674644): sodium/potassium-transporting ATPase subunit alpha-3 isoform X1 [K01539; EC 7.2.2.13]
  ATP1B4 (118653377): protein ATP1B4 [K01540]
  ATP1B3 (118668107): sodium\/potassium-transporting ATPase subunit beta-3 isoform X1 [K01540]
  ATP1B2 (118672304): sodium\/potassium-transporting ATPase subunit beta-2 [K01540]
  ATP1B1 (118673042): sodium\/potassium-transporting ATPase subunit beta-1 [K01540]
  BAD (118665363): bcl2-associated agonist of cell death [K02158]
  CALM3 (118652797): calmodulin-3 [K02183]
  CALML4 (118654466): calmodulin-like protein 4 isoform X1 [K02183]
  CALML6 (118655601): calmodulin-like protein 6 [K02183]
  118658241: neo-calmodulin-like [K02183]
  CALM1 (118659208): calmodulin-1 [K02183]
  118664770: calmodulin-like protein 5 [K02183]
  118665751: calmodulin-alpha-like isoform X1 [K02183]
  CALM2 (118669030): calmodulin-2 [K02183]
  118672571: LOW QUALITY PROTEIN: calmodulin-like protein 3 [K02183]
  118677428: calmodulin-like [K02183]
  NFKB1 (118671867): nuclear factor NF-kappa-B p105 subunit isoform X1 [K02580]
  PIK3R1 (118656203): phosphatidylinositol 3-kinase regulatory subunit alpha isoform X1 [K02649]
  PIK3R2 (118657573): phosphatidylinositol 3-kinase regulatory subunit beta isoform X1 [K02649]
  118675217: phosphatidylinositol 3-kinase regulatory subunit gamma isoform X1 [K02649]
  F2R (118656246): proteinase-activated receptor 1 isoform X1 [K03914]
  CHRM1 (118649078): muscarinic acetylcholine receptor M1 [K04129]
  CHRM2 (118666361): muscarinic acetylcholine receptor M2 isoform X1 [K04130]
  ADRB1 (118669728): beta-1 adrenergic receptor [K04141]
  ADRB2 (118657714): beta-2 adrenergic receptor [K04142]
  DRD1 (118658066): dopamine receptor D1 [K04144]
  DRD2 (118664375): dopamine receptor D2 [K04145]
  HTR1A (118656760): 5-hydroxytryptamine receptor 1 [K04153]
  HTR1E (118660370): 5-hydroxytryptamine receptor 1 [K04153]
  HTR1B (118660535): 5-hydroxytryptamine receptor 1 [K04153]
  HTR1D (118676817): 5-hydroxytryptamine receptor 1 [K04153]
  HTR1F (118677031): 5-hydroxytryptamine receptor 1 [K04153]
  HTR4 (118659234): 5-hydroxytryptamine receptor 4 [K04160]
  HTR6 (118677598): 5-hydroxytryptamine receptor 6 [K04162]
  EDNRA (118658387): endothelin-1 receptor isoform X1 [K04197]
  MC2R (118663344): melanocortin 2 receptor [K04200]
  NPY1R (118659350): neuropeptide Y receptor type 1 [K04204]
  SSTR1 (118677623): somatostatin receptor 1 [K04217]
  SSTR2 (118671184): somatostatin receptor 2 [K04218]
  SSTR5 (118652943): somatostatin receptor 5 [K04221]
  OXTR (118668022): oxytocin receptor [K04229]
  FSHR (118669428): follicle stimulating hormone receptor [K04247]
  118654388: lutropin-choriogonadotropic hormone receptor [K04248]
  LHCGR (118669429): lutropin-choriogonadotropic hormone receptor [K04248]
  TSHR (118664849): thyrotropin receptor [K04249]
  PTGER2 (118655337): prostaglandin E2 receptor EP2 subtype [K04259]
  PTGER3 (118675132): prostaglandin E2 receptor EP3 subtype isoform X1 [K04260]
  ADORA1 (118653087): adenosine receptor A1 isoform X1 [K04265]
  ADORA2A (118655534): adenosine receptor A2a [K04266]
  GHSR (118675030): growth hormone secretagogue receptor [K04284]
  FFAR2 (118674636): free fatty acid receptor 2 [K04328]
  PRKACA (118652717): cAMP-dependent protein kinase catalytic subunit alpha [K04345; EC 2.7.11.11]
  PRKACB (118675444): cAMP-dependent protein kinase catalytic subunit beta isoform X1 [K04345; EC 2.7.11.11]
  RAPGEF4 (118661427): rap guanine nucleotide exchange factor 4 isoform X1 [K04351]
  RAP1A (118672699): Ras-related protein Rap-1A [K04353]
  BDNF (118664943): brain-derived neurotrophic factor isoform X1 [K04355]
  BRAF (118666337): serine/threonine-protein kinase B-raf isoform X1 [K04365; EC 2.7.11.1]
  RAF1 (118668076): RAF proto-oncogene serine/threonine-protein kinase isoform X1 [K04366; EC 2.7.11.1]
  MAP2K1 (118654213): dual specificity mitogen-activated protein kinase kinase 1 isoform X1 [K04368; EC 2.7.12.2]
  MAP2K2 (118657986): dual specificity mitogen-activated protein kinase kinase 2 isoform X1 [K04369; EC 2.7.12.2]
  MAPK3 (118656605): mitogen-activated protein kinase 3 [K04371; EC 2.7.11.24]
  MAPK1 (118678650): mitogen-activated protein kinase 1 isoform X1 [K04371; EC 2.7.11.24]
  FOS (118658230): proto-oncogene c-Fos [K04379]
  RAC1 (118657696): ras-related C3 botulinum toxin substrate 1 isoform X1 [K04392]
  PAK1 (118664605): serine/threonine-protein kinase PAK 1 [K04409; EC 2.7.11.1]
  118652068: mitogen-activated protein kinase 9-like [K04440; EC 2.7.11.24]
  MAPK9 (118657754): mitogen-activated protein kinase 9 isoform X1 [K04440; EC 2.7.11.24]
  MAPK10 (118670993): mitogen-activated protein kinase 10 isoform X1 [K04440; EC 2.7.11.24]
  MAPK8 (118679322): mitogen-activated protein kinase 8 isoform X1 [K04440; EC 2.7.11.24]
  NFATC1 (118663810): nuclear factor of activated T-cells, cytoplasmic 1 isoform X1 [K04446]
  JUN (118676104): transcription factor AP-1 [K04448]
  AKT1 (118655031): RAC-alpha serine/threonine-protein kinase isoform X1 [K04456; EC 2.7.11.1]
  AKT2 (118674834): RAC-beta serine/threonine-protein kinase [K04456; EC 2.7.11.1]
  AKT3 (118678909): RAC-gamma serine/threonine-protein kinase isoform X1 [K04456; EC 2.7.11.1]
  EP300 (118651024): histone acetyltransferase p300 isoform X1 [K04498; EC 2.3.1.48]
  CREBBP (118656434): CREB-binding protein isoform X1 [K04498; EC 2.3.1.48]
  118664539: transforming protein RhoA-like isoform X1 [K04513]
  RHOA (118668483): transforming protein RhoA [K04513]
  ROCK1 (118662528): rho-associated protein kinase 1 isoform X1 [K04514; EC 2.7.11.39]
  CAMK2D (118652970): calcium/calmodulin-dependent protein kinase type II subunit delta isoform X1 [K04515; EC 2.7.11.17]
  CAMK2A (118658714): calcium/calmodulin-dependent protein kinase type II subunit alpha isoform X1 [K04515; EC 2.7.11.17]
  CAMK2B (118665863): calcium/calmodulin-dependent protein kinase type II subunit beta isoform X1 [K04515; EC 2.7.11.17]
  CAMK2G (118670159): calcium/calmodulin-dependent protein kinase type II subunit gamma isoform X1 [K04515; EC 2.7.11.17]
  CRHR1 (118671808): corticotropin releasing hormone receptor 1 [K04578]
  CRHR2 (118665683): corticotropin releasing hormone receptor 2 [K04579]
  GIPR (118652751): gastric inhibitory polypeptide receptor [K04580]
  GLP1R (118660524): glucagon-like peptide 1 receptor [K04581]
  ADCYAP1R1 (118666056): pituitary adenylate cyclase-activating polypeptide type I receptor isoform X1 [K04587]
  GABBR1 (118659648): gamma-aminobutyric acid type B receptor subunit 1 isoform X1 [K04615]
  GABBR2 (118667267): gamma-aminobutyric acid type B receptor subunit 2 [K04615]
  GNAI1 (118666051): guanine nucleotide-binding protein G(i) subunit alpha-1 isoform X1 [K04630]
  GNAI2 (118668456): guanine nucleotide-binding protein G(i) subunit alpha-2 [K04630]
  GNAI3 (118673502): guanine nucleotide-binding protein G(i) subunit alpha isoform X1 [K04630]
  118675794: guanine nucleotide-binding protein G(i) subunit alpha-like [K04630]
  GNAS (118662565): guanine nucleotide-binding protein G(s) subunit alpha isoforms XLas isoform X1 [K04632]
  118663143: neuroendocrine secretory protein 55-like [K04632]
  AMH (118658026): anti-mullerian hormone [K04665]
  NFKBIA (118677878): NF-kappa-B inhibitor alpha [K04734]
  RELA (118665292): transcription factor p65 [K04735]
  CACNA1C (118652154): voltage-dependent L-type calcium channel subunit alpha-1C isoform X1 [K04850]
  CACNA1D (118667975): LOW QUALITY PROTEIN: voltage-dependent L-type calcium channel subunit alpha-1D [K04851]
  CACNA1F (118654729): voltage-dependent L-type calcium channel subunit alpha-1F isoform X1 [K04853]
  CACNA1S (118678862): voltage-dependent L-type calcium channel subunit alpha-1S isoform X1 [K04857]
  KCNK2 (118673572): potassium channel subfamily K member 2 [K04913]
  CNGA1 (118651656): cyclic nucleotide gated channel alpha 1 [K04948]
  CNGA2 (118654175): cyclic nucleotide gated channel alpha 2 [K04949]
  CNGA3 (118652496): cyclic nucleotide gated channel alpha 3 [K04950]
  CNGA4 (118663296): cyclic nucleotide gated channel alpha 4 [K04951]
  CNGB1 (118674778): cyclic nucleotide gated channel beta 1 [K04952]
  CNGB3 (118670511): cyclic nucleotide gated channel beta 3 [K04953]
  HCN2 (118658358): potassium/sodium hyperpolarization-activated cyclic nucleotide-gated channel 2 [K04955]
  HCN4 (118660028): hyperpolarization activated cyclic nucleotide-gated potassium channel 4 [K04957]
  RYR2 (118678796): ryanodine receptor 2 isoform X1 [K04962]
  CFTR (118666477): cystic fibrosis transmembrane conductance regulator isoform X1 [K05031; EC 5.6.1.6]
  GRIA1 (118658054): glutamate receptor 1 isoform X1 [K05197]
  GRIA2 (118659034): glutamate receptor 2 isoform X1 [K05198]
  GRIA3 (118654168): glutamate receptor 3 isoform X1 [K05199]
  GRIA4 (118664389): glutamate receptor 4 isoform X1 [K05200]
  GRIN1 (118655320): glutamate receptor ionotropic, NMDA 1 isoform X1 [K05208]
  GRIN2A (118656558): glutamate receptor ionotropic, NMDA 2A [K05209]
  GRIN2B (118652139): glutamate receptor ionotropic, NMDA 2B [K05210]
  GRIN2C (118672228): glutamate receptor ionotropic, NMDA 2C isoform X1 [K05211]
  GRIN2D (118657505): glutamate receptor ionotropic, NMDA 2D [K05212]
  GRIN3A (118667233): glutamate receptor ionotropic, NMDA 3A [K05213]
  GRIN3B (118658087): glutamate receptor ionotropic, NMDA 3B [K05214]
  EDN3 (118663783): endothelin-3 isoform X1 [K05227]
  POMC (118669498): proopiomelanocortin [K05228]
  NPY (118665688): neuropeptide Y [K05232]
  SST (118677198): somatostatin [K05237]
  OXT (118663501): oxytocin-neurophysin 1 [K05243]
  FSHB (118665437): follitropin subunit beta [K05250]
  TSHB (118673750): thyrotropin subunit beta [K05251]
  GHRL (118668059): ghrelin [K05254]
  GIP (118671401): gastric inhibitory polypeptide [K05258]
  118661563: glucagon [K05259]
  ADCYAP1 (118663784): pituitary adenylate cyclase-activating polypeptide isoform X1 [K05262]
  ABCC4 (118650072): ATP-binding cassette, subfamily C (CFTR/MRP), member 4 [K05673]
  AFDN (118660054): afadin [K05702]
  VAV1 (118658409): proto-oncogene vav [K05730]
  VAV2 (118666899): guanine nucleotide exchange factor VAV2 isoform X1 [K05730]
  VAV3 (118672682): guanine nucleotide exchange factor VAV3 isoform X1 [K05730]
  TIAM1 (118676321): T-lymphoma invasion and metastasis-inducing protein 1 isoform X1 [K05731]
  SLC9A1 (118675346): sodium/hydrogen exchanger 1 [K05742]
  DRD5 (118650079): dopamine receptor D5 [K05840]
  ATP2B1 (118650773): plasma membrane calcium-transporting ATPase 1 isoform X1 [K05850; EC 7.2.2.10]
  ATP2B3 (118654086): plasma membrane calcium-transporting ATPase 3 isoform X1 [K05850; EC 7.2.2.10]
  ATP2B2 (118668061): plasma membrane calcium-transporting ATPase 2 isoform X1 [K05850; EC 7.2.2.10]
  ATP2B4 (118672983): plasma membrane calcium-transporting ATPase 4 isoform X1 [K05850; EC 7.2.2.10]
  PLN (118659793): phospholamban [K05852]
  ATP2A1 (118652876): sarcoplasmic/endoplasmic reticulum calcium ATPase 1 isoform X1 [K05853; EC 7.2.2.10]
  ATP2A3 (118672007): sarcoplasmic/endoplasmic reticulum calcium ATPase 3 isoform X1 [K05853; EC 7.2.2.10]
  ATP2A2 (118678179): sarcoplasmic/endoplasmic reticulum calcium ATPase 2 [K05853; EC 7.2.2.10]
  PLCE1 (118669941): 1-phosphatidylinositol 4,5-bisphosphate phosphodiesterase epsilon-1 isoform X1 [K05860; EC 3.1.4.11]
  CAMK4 (118656630): calcium/calmodulin-dependent protein kinase type IV [K05869; EC 2.7.11.17]
  CREB1 (118661646): cyclic AMP-responsive element-binding protein 1 isoform X1 [K05870]
  PTCH1 (118667639): protein patched homolog 1 isoform X1 [K06225]
  GLI3 (118665962): transcriptional activator GLI3 isoform X1 [K06230]
  HHIP (118658797): hedgehog-interacting protein isoform X1 [K06231]
  PPP1CA (118665223): serine/threonine-protein phosphatase PP1-alpha catalytic subunit [K06269; EC 3.1.3.16]
  118666814: serine/threonine-protein phosphatase PP1-gamma catalytic subunit A-like [K06269; EC 3.1.3.16]
  PPP1CB (118669147): serine/threonine-protein phosphatase PP1-beta catalytic subunit isoform X1 [K06269; EC 3.1.3.16]
  PPP1CC (118678222): serine/threonine-protein phosphatase PP1-gamma catalytic subunit [K06269; EC 3.1.3.16]
  PPP1R12A (118650077): protein phosphatase 1 regulatory subunit 12A isoform X1 [K06270]
  LIPE (118674384): hormone-sensitive lipase isoform X1 [K07188; EC 3.1.1.79]
  PPARA (118651250): peroxisome proliferator-activated receptor alpha isoform X1 [K07294]
  RRAS (118655421): ras-related protein R-Ras isoform X1 [K07829]
  RRAS2 (118664857): ras-related protein R-Ras2 isoform X1 [K07830]
  RAP1B (118651809): ras-related protein Rap-1b isoform X1 [K07836]
  RAC2 (118651367): ras-related C3 botulinum toxin substrate 2 [K07860]
  RAC3 (118671203): ras-related C3 botulinum toxin substrate 3 isoform X1 [K07861]
  RAPGEF3 (118651234): Rap guanine nucleotide exchange factor 3 [K08014]
  ADCY1 (118665883): adenylate cyclase type 1 [K08041; EC 4.6.1.1]
  ADCY2 (118656192): adenylate cyclase type 2 isoform X1 [K08042; EC 4.6.1.1]
  ADCY3 (118669221): adenylate cyclase type 3 isoform X1 [K08043; EC 4.6.1.1]
  ADCY4 (118678616): adenylate cyclase type 4 isoform X1 [K08044; EC 4.6.1.1]
  ADCY5 (118676734): adenylate cyclase type 5 isoform X1 [K08045; EC 4.6.1.1]
  ADCY6 (118650262): adenylate cyclase type 6 isoform X1 [K08046; EC 4.6.1.1]
  ADCY7 (118674005): adenylate cyclase type 7 isoform X1 [K08047; EC 4.6.1.1]
  ADCY8 (118670715): adenylate cyclase type 8 isoform X1 [K08048; EC 4.6.1.1]
  ADCY9 (118656939): adenylate cyclase type 9 isoform X1 [K08049; EC 4.6.1.1]
  HCAR1 (118678538): hydroxycarboxylic acid receptor 1 [K08401]
  HCAR2 (118678423): hydroxycarboxylic acid receptor 2/3 [K08402]
  GPR119 (118654507): glucose-dependent insulinotropic receptor [K08424]
  118655448: lutropin subunit beta [K08521]
  CGA (118660297): glycoprotein hormones alpha chain [K08522]
  CREB5 (118666077): cyclic AMP-responsive element-binding protein 5 isoform X1 [K09047]
  CREB3L3 (118658839): cyclic AMP-responsive element-binding protein 3-like protein 3 isoform X1 [K09048]
  CREB3L1 (118665089): cyclic AMP-responsive element-binding protein 3-like protein 1 [K09048]
  CREB3L2 (118666355): cyclic AMP-responsive element-binding protein 3-like protein 2 [K09048]
  CREB3 (118667339): cyclic AMP-responsive element-binding protein 3 isoform X1 [K09048]
  CREB3L4 (118673054): cyclic AMP-responsive element-binding protein 3-like protein 4 [K09048]
  SUCNR1 (118677439): succinate receptor 1 [K10042]
  118660771: LOW QUALITY PROTEIN: adenylate cyclase type 10-like [K11265; EC 4.6.1.1]
  ADCY10 (118673662): adenylate cyclase type 10 isoform X1 [K11265; EC 4.6.1.1]
  TNNI3 (118655187): troponin I, cardiac muscle [K12044]
  NPR1 (118673296): atrial natriuretic peptide receptor 1 isoform X1 [K12323; EC 4.6.1.2]
  NPPA (118676554): natriuretic peptides A [K12334]
  ARAP3 (118658849): arf-GAP with Rho-GAP domain, ANK repeat and PH domain-containing protein 3 isoform X1 [K12490]
  118660682: myosin regulatory light polypeptide 9-like [K12755]
  MYL9 (118663386): myosin regulatory light polypeptide 9 [K12755]
  PDE4D (118655798): cAMP-specific 3',5'-cyclic phosphodiesterase 4D isoform X1 [K13293; EC 3.1.4.53]
  PDE4C (118657570): cAMP-specific 3',5'-cyclic phosphodiesterase 4C isoform X1 [K13293; EC 3.1.4.53]
  PDE4A (118658266): cAMP-specific 3',5'-cyclic phosphodiesterase 4A isoform X1 [K13293; EC 3.1.4.53]
  PDE4B (118677434): cAMP-specific 3',5'-cyclic phosphodiesterase 4B isoform X1 [K13293; EC 3.1.4.53]
  PDE3B (118664861): cGMP-inhibited 3',5'-cyclic phosphodiesterase B isoform X1 [K13296; EC 3.1.4.17]
  FXYD1 (118674167): phospholemman isoform X1 [K13360]
  PPP1R1B (118672361): protein phosphatase 1 regulatory subunit 1B [K15494]
  ORAI1 (118678320): calcium release-activated calcium channel protein 1 [K16056]
  EDN1 (118677109): endothelin-1 isoform X1 [K16366]
  EDN2 (118677425): endothelin-2 isoform X1 [K16367]
  GLI1 (118651345): zinc finger protein GLI1 [K16797]
  ROCK2 (118669273): rho-associated protein kinase 2 isoform X1 [K17388; EC 2.7.11.39]
  SOX9 (118671187): transcription factor SOX-9 [K18435]
  PDE10A (118660340): cAMP and cAMP-inhibited cGMP 3',5'-cyclic phosphodiesterase 10A isoform X1 [K18438; EC 3.1.4.17, 3.1.4.35]
  PDE3A (118650148): cGMP-inhibited 3',5'-cyclic phosphodiesterase A [K19021; EC 3.1.4.17]
  POPDC1 (118660331): blood vessel epicardial substance [K21108]
  GPHA2 (118665342): glycoprotein hormone alpha-2 [K25483]
  GPHB5 (118656269): glycoprotein hormone beta-5 [K25484]
  POPDC2 (118677132): popeye domain-containing protein 2 [K26206]
  POPDC3 (118660533): popeye domain-containing protein 3 [K26207]
